Purine salvage in Bibersteinia trehalosi USDA-ARS-USMARC-192

Genome GCF_000347595.1 (Gammaproteobacteria); 3 of 5 orthologous groups present.

- DeoD, Purine-nucleoside phosphorylase (COG0813; EC 2.4.2.1): WQG_RS09465 (WP_015433315.1, 238 aa)
- Apt, Adenine/guanine phosphoribosyltransferases (COG0503; EC 2.4.2.7): WQG_RS04040 (WP_015432219.1, 159 aa), WQG_RS06070 (WP_025267013.1, 179 aa)
- HptA, Hypoxanthine-guanine phosphoribosyltransferase (COG0634; EC 2.4.2.8): WQG_RS05985 (WP_025267020.1, 179 aa)
Not found in this genome: XapA (COG0005), Hpt1 (COG2236)
